Pentose phosphate pathway in Mucilaginibacter paludis DSM 18603

Class: Carbohydrate degradation. Proteins placed by automatic annotation (unreviewed entries).

Sub-pathway: D-glyceraldehyde 3-phosphate and beta-D-fructose 6-phosphate from D-ribose 5-phosphate and D-xylulose 5-phosphate (non-oxidative stage)
Step 2 of 3: transaldolase (EC 2.2.1.2). Genes: tal (Mucpa_6659, H1YDM1)
  D-sedoheptulose 7-phosphate + D-glyceraldehyde 3-phosphate = D-erythrose 4-phosphate + beta-D-fructose 6-phosphate [RHEA:17053]

Sub-pathway: D-ribulose 5-phosphate from D-glucose 6-phosphate (oxidative stage)
Step 1 of 3: glucose-6-phosphate dehydrogenase (NADP(+)) (EC 1.1.1.49); glucose-6-phosphate dehydrogenase [NAD(P)(+)] (EC 1.1.1.363). Genes: zwf (Mucpa_6662, H1YDM4)
  D-glucose 6-phosphate + NADP(+) = 6-phospho-D-glucono-1,5-lactone + NADPH + H(+) [RHEA:15841]
Step 2 of 3: 6-phosphogluconolactonase (EC 3.1.1.31). Genes: pgl (Mucpa_6663, H1YDM5)
  6-phospho-D-glucono-1,5-lactone + H2O = 6-phospho-D-gluconate + H(+) [RHEA:12556]
Step 3 of 3: phosphogluconate dehydrogenase (NADP(+)-dependent, decarboxylating) (EC 1.1.1.44). Genes: Mucpa_6661 (H1YDM3)
  6-phospho-D-gluconate + NADP(+) = D-ribulose 5-phosphate + CO2 + NADPH [RHEA:10116]
